# Mismatch repair - Corynebacterium afermentans subsp. lipophilum
KEGG pathway cafe03430
Organism: Corynebacterium afermentans subsp. lipophilum (Prokaryotes > Bacteria > Actinomycetota > Corynebacterium)
Genes are placed on KEGG's reference pathway by orthology. The organism may not use every step.
Class: Genetic Information Processing > Replication and repair

DNA mismatch repair (MMR) is a highly conserved biological pathway that plays a key role in maintaining genomic stability. MMR corrects DNA mismatches generated during DNA replication, thereby preventing mutations from becoming permanent in dividing cells. MMR also suppresses homologous recombination and was recently shown to play a role in DNA damage signaling. Defects in MMR are associated with genome-wide instability, predisposition to certain types of cancer including HNPCC, resistance to certain chemotherapeutic agents, and abnormalities in meiosis and sterility in mammalian systems. The Escherichia coli MMR pathway has been extensively studied and is well characterized. In E. coli, the mismatch-activated MutS-MutL-ATP complex licenses MutH to incise the nearest unmethylated GATC sequence. UvrD and an exonuclease generate a gap. This gap is filled by pol III and DNA ligase. The GATC sites are then methylated by Dam. Several human MMR proteins have been identified based on their homology to E. coli MMR proteins. These include human homologs of MutS and MutL. Although E. coli MutS and MutL proteins are homodimers, human MutS and MutL homologs are heterodimers. The role of hemimethylated dGATC sites as a signal for strand discrimination is not conserved from E. coli to human. Human MMR is presumed to be nick-directed in vivo, and is thought to discriminate daughter and template strands using a strand-specific nick.

Genes:
pcrA1 (CAFEL_02655): ATP-dependent DNA helicase PcrA [K03657; EC 5.6.2.4]
uvrD1 (CAFEL_02670): ATP-dependent DNA helicase UvrD2 [K03657; EC 5.6.2.4]
uvrD2 (CAFEL_03250): ATP-dependent DNA helicase UvrD1 [K03657; EC 5.6.2.4]
xseA (CAFEL_03890): Exodeoxyribonuclease 7 large subunit [K03601; EC 3.1.11.6]
CAFEL_03885: exodeoxyribonuclease VII small subunit [K03602; EC 3.1.11.6]
ssbB (CAFEL_02780): Single-stranded DNA-binding protein SsbB [K03111]
ssb1 (CAFEL_08665): Single-stranded DNA-binding protein [K03111]
ssb2 (CAFEL_10635): Single-stranded DNA-binding protein [K03111]
dnaE2 (CAFEL_07305): DNA polymerase III subunit alpha [K02337; EC 2.7.7.7]
dnaN (CAFEL_00010): DNA polymerase III subunit beta [K02338; EC 2.7.7.7]
dnaX (CAFEL_00620): DNA polymerase III subunit tau [K02343; EC 2.7.7.7]
CAFEL_08385: hypothetical protein [K02340; EC 2.7.7.7]
holB (CAFEL_00885): DNA polymerase III subunit delta' [K02341; EC 2.7.7.7]
CAFEL_00650: DNA polymerase III subunit epsilon [K02342; EC 2.7.7.7]
CAFEL_04735: DNA polymerase III subunit epsilon [K02342; EC 2.7.7.7]
polC1 (CAFEL_04895): DNA polymerase III PolC-type [K02342; EC 2.7.7.7]
polC2 (CAFEL_07250): DNA polymerase III PolC-type [K02342; EC 2.7.7.7]
ligA (CAFEL_04740): DNA ligase [K01972; EC 6.5.1.2]
